Alanine, aspartate and glutamate metabolism - Mycobacteroides immunogenum
KEGG pathway miz00250
Organism: Mycobacteroides immunogenum (Prokaryotes > Bacteria > Actinomycetota > Mycobacteroides)
Derived from the reference map by orthology, which does not show that the pathway is active here.
Class: Metabolism > Amino acid metabolism

GABA (gamma-Aminobutyrate) shunt (module M00027, complete in this genome):
1. L-Glutamate => 4-Aminobutanoate. L-Glutamate <=> 4-Aminobutanoate + CO2 (R00261, EC 4.1.1.15). Catalysed by glutamate decarboxylase: BAB75_21325.
2. 4-Aminobutanoate <=> Succinate semialdehyde. 4-Aminobutanoate + 2-Oxoglutarate <=> Succinate semialdehyde + L-Glutamate (R01648, EC 2.6.1.19). Catalysed by 4-aminobutyrate aminotransferase: BAB75_25085; 4-aminobutyrate aminotransferase / (S)-3-amino-2-methylpropionate transaminase / 5-aminovalerate transaminase: BAB75_04620, BAB75_24100.
3. Succinate semialdehyde => Succinate. Succinate semialdehyde + NAD+ + H2O <=> Succinate + NADH + H+ (R00713, EC 1.2.1.16). Catalysed by succinate-semialdehyde dehydrogenase / glutarate-semialdehyde dehydrogenase: BAB75_18940, BAB75_24105, BAB75_24740, BAB75_25090. Alternatively: Succinate semialdehyde + NADP+ + H2O <=> Succinate + NADPH + H+ (R00714, EC 1.2.1.16, 1.2.1.79). Catalysed by succinate-semialdehyde dehydrogenase / glutarate-semialdehyde dehydrogenase: BAB75_18940, BAB75_24105, BAB75_24740, BAB75_25090.

Further reactions:
* L-Glutamate <=> Ammonia + 2-Oxoglutarate. L-Glutamate + NAD+ + H2O <=> 2-Oxoglutarate + Ammonia + NADH + H+ (R00243, EC 1.4.1.2, 1.4.1.3). Catalysed by glutamate dehydrogenase (NAD(P)+): BAB75_21610; glutamate dehydrogenase: BAB75_08485.
* L-Glutamate <=> Ammonia + 2-Oxoglutarate. L-Glutamate + NADP+ + H2O <=> 2-Oxoglutarate + Ammonia + NADPH + H+ (R00248, EC 1.4.1.13, 1.4.1.3, 1.4.1.4). Catalysed by glutamate dehydrogenase (NAD(P)+): BAB75_21610; glutamate dehydrogenase (NADP+): BAB75_21750; glutamate synthase (NADPH) large chain: BAB75_00745, BAB75_13395; glutamate synthase (NADPH) small chain: gltD (BAB75_00750).
* L-Glutamine + 2-Oxoglutarate => L-Glutamate. 2 L-Glutamate + NADP+ <=> L-Glutamine + 2-Oxoglutarate + NADPH + H+ (R00114, EC 1.4.1.13). Catalysed by glutamate synthase (NADPH) large chain: BAB75_00745, BAB75_13395; glutamate synthase (NADPH) small chain: gltD.
* L-Glutamate => L-Glutamine. ATP + L-Glutamate + Ammonia <=> ADP + Orthophosphate + L-Glutamine (R00253, EC 6.3.1.2). Catalysed by glutamine synthetase: BAB75_10480, BAB75_10535, BAB75_20245.
* L-Glutamine => Ammonia + L-Glutamate. L-Glutamine + H2O <=> L-Glutamate + Ammonia (R00256, EC 3.5.1.2, 6.3.5.5). Catalysed by carbamoyl-phosphate synthase large subunit: BAB75_15250; carbamoyl-phosphate synthase small subunit: BAB75_15255; phosphoribosylformylglycinamidine synthase subunit PurQ / glutaminase: BAB75_04135.
* L-Glutamine => Carbamoyl phosphate. 2 ATP + L-Glutamine + HCO3- + H2O <=> 2 ADP + Orthophosphate + L-Glutamate + Carbamoyl phosphate (R00575, EC 6.3.5.5). Catalysed by carbamoyl-phosphate synthase large subunit: BAB75_15250; carbamoyl-phosphate synthase small subunit: BAB75_15255.
* L-Glutamine => D-Glucosamine 6-phosphate. L-Glutamine + D-Fructose 6-phosphate <=> L-Glutamate + D-Glucosamine 6-phosphate (R00768, EC 2.6.1.16). Catalysed by glutamine---fructose-6-phosphate transaminase (isomerizing): BAB75_02335, BAB75_21335.
* L-Glutamine => 5-Phosphoribosylamine. 5-Phosphoribosylamine + Diphosphate + L-Glutamate <=> L-Glutamine + 5-Phospho-alpha-D-ribose 1-diphosphate + H2O (R01072, EC 2.4.2.14). Catalysed by amidophosphoribosyltransferase: BAB75_04200.
* (S)-1-Pyrroline-5-carboxylate <=> L-Glutamate. (S)-1-Pyrroline-5-carboxylate + NAD+ + 2 H2O <=> L-Glutamate + NADH + H+ (R00707, EC 1.2.1.88). Catalysed by 1-pyrroline-5-carboxylate dehydrogenase: BAB75_07160.
* (S)-1-Pyrroline-5-carboxylate <=> L-Glutamate. (S)-1-Pyrroline-5-carboxylate + NADP+ + 2 H2O <=> L-Glutamate + NADPH + H+ (R00708, EC 1.2.1.88). Catalysed by 1-pyrroline-5-carboxylate dehydrogenase: BAB75_07160.
* L-Alanine <=> Pyruvate. L-Alanine + 2-Oxoglutarate <=> Pyruvate + L-Glutamate (R00258, EC 2.6.1.2). Catalysed by alanine-synthesizing transaminase: BAB75_24590.
* Pyruvate => L-Alanine. L-Alanine + NAD+ + H2O <=> Pyruvate + Ammonia + NADH + H+ (R00396, EC 1.4.1.1). Catalysed by alanine dehydrogenase: BAB75_16670.
* L-Aspartate => Oxaloacetate. L-Aspartate + H2O + Oxygen <=> Oxaloacetate + Ammonia + Hydrogen peroxide (R00357, EC 1.4.3.16). Catalysed by L-aspartate oxidase: BAB75_14485.
* L-Asparagine => L-Aspartate. L-Asparagine + H2O <=> L-Aspartate + Ammonia (R00485, EC 3.5.1.1). Catalysed by L-asparaginase: BAB75_14640.
* L-Aspartate <=> L-Asparagine. ATP + L-Aspartate + L-Glutamine + H2O <=> AMP + Diphosphate + L-Asparagine + L-Glutamate (R00578, EC 6.3.5.4). Catalysed by asparagine synthase (glutamine-hydrolysing): BAB75_10665, BAB75_19000, BAB75_19005.
* L-Aspartate => N6-(1,2-Dicarboxyethyl)-AMP. GTP + IMP + L-Aspartate <=> GDP + Orthophosphate + N6-(1,2-Dicarboxyethyl)-AMP (R01135, EC 6.3.4.4). Catalysed by adenylosuccinate synthase: BAB75_24380.
* N6-(1,2-Dicarboxyethyl)-AMP => Fumarate. N6-(1,2-Dicarboxyethyl)-AMP <=> Fumarate + AMP (R01083, EC 4.3.2.2). Catalysed by adenylosuccinate lyase: BAB75_04075.
* L-Aspartate => N-Carbamoyl-L-aspartate. Carbamoyl phosphate + L-Aspartate <=> Orthophosphate + N-Carbamoyl-L-aspartate (R01397, EC 2.1.3.2). Catalysed by aspartate carbamoyltransferase catalytic subunit: BAB75_15270.
* L-Aspartate => N-(L-Arginino)succinate. ATP + L-Citrulline + L-Aspartate <=> AMP + Diphosphate + N-(L-Arginino)succinate (R01954, EC 6.3.4.5). Catalysed by argininosuccinate synthase: BAB75_12495.
* N-(L-Arginino)succinate => Fumarate. N-(L-Arginino)succinate <=> Fumarate + L-Arginine (R01086, EC 4.3.2.1). Catalysed by argininosuccinate lyase: BAB75_12500.

Compounds on the reference map, across all species:
Ammonia; Pyruvate; L-Glutamate; 2-Oxoglutarate; Oxaloacetate; L-Alanine; Succinate; L-Aspartate; L-Glutamine; Fumarate; L-Asparagine; Citrate; Carbamoyl phosphate; Succinate semialdehyde; 4-Aminobutanoate; D-Glucosamine 6-phosphate; D-Aspartate; N-Carbamoyl-L-aspartate; 2-Oxoglutaramate; N-Acetyl-L-aspartate; 2-Oxosuccinamate; 5-Phosphoribosylamine; N-(L-Arginino)succinate; N6-(1,2-Dicarboxyethyl)-AMP; (S)-1-Pyrroline-5-carboxylate; N-Acetylaspartylglutamate; beta-Citryl-L-glutamate; N-Acetylaspartylglutamylglutamate

Modules complete in this genome:
* GABA (gamma-Aminobutyrate) shunt (M00027)

Related pathways:
* Glycolysis / Gluconeogenesis; Citrate cycle (TCA cycle); Arginine biosynthesis; Purine metabolism; Pyrimidine metabolism; Glycine, serine and threonine metabolism; Monobactam biosynthesis; Lysine biosynthesis; Arginine and proline metabolism; Histidine metabolism; beta-Alanine metabolism; Cyanoamino acid metabolism; D-Amino acid metabolism; Glutathione metabolism; Amino sugar and nucleotide sugar metabolism; Pyruvate metabolism; Glyoxylate and dicarboxylate metabolism; Butanoate metabolism; C5-Branched dibasic acid metabolism; Nicotinate and nicotinamide metabolism; Pantothenate and CoA biosynthesis; Porphyrin metabolism; Nitrogen metabolism
